Path2Models BMID000000140260: Glucosinolate biosynthesis
Organism: Novosphingobium sp. PP1Y
3 reactions and 3 genes.
The model assigns no subsystems; reactions are grouped by the KEGG pathway of their KEGG reaction, so a group may be only a fragment of its pathway. Arrows are two-way because the pipeline did not curate directions.

reaction | equation | compartment | EC | gene rule | PMID
MNXR32586_i: L-Valine:2-oxoglutarate aminotransferase | 3-methyl-2-oxobutanoate + L-glutamate <=> L-valine zwitterion + 2-oxoglutarate | intracellular | 2.6.1.42, 2.6.1.6 | PP1Y_AT20098 or PP1Y_Mpl2025 or MetaCyc_GJD2_1940_MONOMER | -
MNXR31743_i: L-Isoleucine:2-oxoglutarate aminotransferase | 2-oxoglutarate + L-isoleucine zwitterion <=> (S)-3-methyl-2-oxovalerate + L-glutamate | intracellular | 2.6.1.42, 2.6.1.67 | PP1Y_AT20098 or PP1Y_Mpl2025 or MetaCyc_GJD2_1940_MONOMER | -
MNXR31792_i: L-Leucine:2-oxoglutarate aminotransferase | 4-methyl-2-oxopentanoate + L-glutamate <=> L-leucine zwitterion + 2-oxoglutarate | intracellular | 2.6.1.42, 2.6.1.6, 2.6.1.67 | PP1Y_AT20098 or PP1Y_Mpl2025 or MetaCyc_GJD2_1940_MONOMER | -

Genes: PP1Y_AT20098, PP1Y_Mpl2025, MetaCyc_GJD2_1940_MONOMER